# evm.TU.supercontig_8.288 targets

Organism: Carica papaya
Source: PlantRegMap
Method: promoter motif matches that lie in conserved elements or pass the FunTFBS conservation filter

Targets with a functional binding site (FunTFBS) (17):
evm.TU.supercontig_11.72, evm.TU.supercontig_2.374, evm.TU.supercontig_97.17, evm.TU.supercontig_60.3, evm.TU.supercontig_20.34, evm.TU.supercontig_112.4, evm.TU.supercontig_106.51, evm.TU.supercontig_123.52, evm.TU.supercontig_97.18, evm.TU.supercontig_139.47, evm.TU.supercontig_81.103, evm.TU.supercontig_106.52, evm.TU.supercontig_7.126, evm.TU.supercontig_1.48, evm.TU.supercontig_448.1, evm.TU.supercontig_92.106, evm.TU.supercontig_967.2

Targets with a motif in a conserved element (88):
evm.TU.supercontig_0.64, evm.TU.supercontig_10.124, evm.TU.supercontig_10.265, evm.TU.supercontig_101.29, evm.TU.supercontig_106.86, evm.TU.supercontig_113.68, evm.TU.supercontig_12.243, evm.TU.supercontig_121.9, evm.TU.supercontig_124.31, evm.TU.supercontig_13.115, evm.TU.supercontig_13.138, evm.TU.supercontig_13.77, evm.TU.supercontig_136.58, evm.TU.supercontig_1383.1, evm.TU.supercontig_142.28, evm.TU.supercontig_145.21, evm.TU.supercontig_147.2, evm.TU.supercontig_152.70, evm.TU.supercontig_152.71, evm.TU.supercontig_157.60, evm.TU.supercontig_162.33, evm.TU.supercontig_165.11, evm.TU.supercontig_166.39, evm.TU.supercontig_170.44, evm.TU.supercontig_18.221,
evm.TU.supercontig_18.27, evm.TU.supercontig_189.6, evm.TU.supercontig_192.19, evm.TU.supercontig_2.166, evm.TU.supercontig_2.352, evm.TU.supercontig_200.24, evm.TU.supercontig_200.6, evm.TU.supercontig_201.7, evm.TU.supercontig_2092.1, evm.TU.supercontig_21.188, evm.TU.supercontig_21.64, evm.TU.supercontig_212.3, evm.TU.supercontig_217.14, evm.TU.supercontig_228.2, evm.TU.supercontig_23.119, evm.TU.supercontig_232.12, evm.TU.supercontig_24.71, evm.TU.supercontig_25.205, evm.TU.supercontig_25.40, evm.TU.supercontig_26.123, evm.TU.supercontig_26.304, evm.TU.supercontig_263.14, evm.TU.supercontig_27.195, evm.TU.supercontig_27.38, evm.TU.supercontig_28.125,
evm.TU.supercontig_3.239, evm.TU.supercontig_3.301, evm.TU.supercontig_33.31, evm.TU.supercontig_37.55, evm.TU.supercontig_4.223, evm.TU.supercontig_4.62, evm.TU.supercontig_43.115, evm.TU.supercontig_46.116, evm.TU.supercontig_46.78, evm.TU.supercontig_48.175, evm.TU.supercontig_49.89, evm.TU.supercontig_5.155, evm.TU.supercontig_5.352, evm.TU.supercontig_50.63, evm.TU.supercontig_50.86, evm.TU.supercontig_53.163, evm.TU.supercontig_55.119, evm.TU.supercontig_55.97, evm.TU.supercontig_64.155, evm.TU.supercontig_64.37, evm.TU.supercontig_66.34, evm.TU.supercontig_66.49, evm.TU.supercontig_69.70, evm.TU.supercontig_7.178, evm.TU.supercontig_728.1,
evm.TU.supercontig_73.32, evm.TU.supercontig_83.94, evm.TU.supercontig_85.103, evm.TU.supercontig_89.41, evm.TU.supercontig_91.37, evm.TU.supercontig_93.20, evm.TU.supercontig_96.40, evm.TU.supercontig_97.71, evm.TU.supercontig_97.96, evm.TU.supercontig_99.52, evm.TU.supercontig_99.54, evm.TU.supercontig_99.60, gevm.TU.contig_27934.1
